Selenocompound metabolism - Mycobacterium shottsii
KEGG pathway msho00450
Organism: Mycobacterium shottsii (Prokaryotes > Bacteria > Actinomycetota > Mycobacterium)
Derived from the reference map by orthology, which does not show that the pathway is active here.
Class: Metabolism > Metabolism of other amino acids

[Reactions]
- L-Selenocysteine => L-Alanine + Hydrogen selenide. L-Selenocysteine + Reduced acceptor <=> Hydrogen selenide + L-Alanine + Acceptor (R03599, EC 4.4.1.16). Catalysed by cysteine desulfurase / selenocysteine lyase: csd (MSHO_35120).
- Hydrogen selenide => Selenophosphoric acid. ATP + Hydrogen selenide + H2O <=> AMP + Selenophosphoric acid + Orthophosphate (R03595, EC 2.7.9.3). Catalysed by selenide, water dikinase: selD (MSHO_10670).
- L-Seryl-tRNA(Sec) + Selenophosphoric acid => L-Selenocysteinyl-tRNA(Sec). L-Seryl-tRNA(Sec) + Selenophosphoric acid <=> L-Selenocysteinyl-tRNA(Sec) + Orthophosphate (R08219, EC 2.9.1.1). Catalysed by L-seryl-tRNA(Ser) seleniumtransferase: selA (MSHO_10660).
- Selenate => Adenylyl selenate. ATP + Selenate <=> Diphosphate + Adenylyl selenate (R04929, EC 2.7.7.4). Catalysed by bifunctional enzyme CysN/CysC: cysNC (MSHO_16700); sulfate adenylyltransferase subunit 2: cysD (MSHO_16690).
- L-Selenocysteine => L-Selenocystathionine. O-Phosphorylhomoserine + L-Selenocysteine <=> L-Selenocystathionine + Orthophosphate (R04944, EC 2.5.1.48). Catalysed by cystathionine gamma-synthase: metB (MSHO_01610).
- L-Selenocystathionine => Selenohomocysteine. L-Selenocystathionine + H2O <=> Selenohomocysteine + Ammonia + Pyruvate (R04941, EC 4.4.1.13). Catalysed by cysteine-S-conjugate beta-lyase: MSHO_48880.
- Selenohomocysteine => L-Selenomethionine. Selenohomocysteine + 5-Methyltetrahydropteroyltri-L-glutamate <=> L-Selenomethionine + Tetrahydropteroyltri-L-glutamate (R09365, EC 2.1.1.13, 2.1.1.14). Catalysed by 5-methyltetrahydrofolate--homocysteine methyltransferase: MSHO_58480; 5-methyltetrahydropteroyltriglutamate--homocysteine methyltransferase: metE (MSHO_17350).
- L-Selenomethionine => Selenomethionyl-tRNA(Met). ATP + L-Selenomethionine + tRNA(Met) <=> AMP + Diphosphate + Selenomethionyl-tRNA(Met) (R04773, EC 6.1.1.10). Catalysed by methionyl-tRNA synthetase: metG (MSHO_02750).
- L-Selenocysteine => L-Selenocystathionine. O-Succinyl-L-homoserine + L-Selenocysteine <=> L-Selenocystathionine + Succinate (R04946, EC 2.5.1.48). Catalysed by cystathionine gamma-synthase: metB.
- Selenate => Selenite. Selenite + H2O + Ferricytochrome c <=> Selenate + Ferrocytochrome c (R07229, EC 1.97.1.9). Catalysed by putative selenate reductase molybdopterin-binding subunit: MSHO_03960.
- Selenite => Hydrogen selenide. Hydrogen selenide + 3 NADP+ + 3 H2O <=> Selenite + 3 NADPH + 5 H+ (R03596, EC 1.8.1.9). Catalysed by thioredoxin reductase (NADPH): trxA_1 (MSHO_35200), trxB1 (MSHO_35210), trxB (MSHO_38240), trx (MSHO_39430).
- Methylselenic acid => Methaneselenol. 2 NADPH + 2 H+ + Methylselenic acid <=> 2 NADP+ + 2 H2O + Methaneselenol (R09372, EC 1.8.1.9). Catalysed by thioredoxin reductase (NADPH): trxA_1, trxB1, trxB, trx.
